Vesicle trafficking > post-Golgi trafficking > vesicle tethering > RAB-GTPase membrane association > RAB-GTPase geranylgeranyltransferase (RGT) complex > subunit beta
Helianthus annuus, MapMan bin assignment (PLAZA 5.0)

Identifier: 22.3.4.4.1.2
Parent bin: Vesicle trafficking > post-Golgi trafficking > vesicle tethering > RAB-GTPase membrane association > RAB-GTPase geranylgeranyltransferase (RGT) complex

Genes assigned to this bin (2):
- HanXRQChr02g0051831
- HanXRQChr02g0056321
